# RNA processing > pre-mRNA splicing > spliceosome-associated non-snRNP MOS4-associated complex (MAC) > core components > component MAC3

Organism: Marchantia polymorpha
Source: MapMan bin assignment (PLAZA 5.0)

Genes assigned to this bin (2):
- Mapoly0157s0022
- Mapoly0157s0021

Identifier: 16.2.5.1.4
Parent bin: RNA processing > pre-mRNA splicing > spliceosome-associated non-snRNP MOS4-associated complex (MAC) > core components
